Pentose Phosphate Pathway (SMP0509830)

Organism: Pyramidobacter piscolens W5455
Category: Metabolite Pathway / Metabolic
Propagated by homology from SMP0000912

Compounds and other labels in the diagram:
6-Phosphogluconic acid; 6-Phosphonoglucono-D-lactone; Carbon dioxide; Chorismate; D-Erythrose 4-phosphate; D-Glyceraldehyde 3-phosphate; D-Ribose 5-phosphate; D-Ribulose 5-phosphate; D-Sedoheptulose 7-phosphate; Hydrogen Ion; NADP; NADPH; Water; Xylulose 5-phosphate; β-D-Fructose 6-phosphate; β-D-Glucose 6-phosphate